Nucleocytoplasmic transport - Phalacrocorax aristotelis (European shag)
KEGG pathway parx03013
Organism: Phalacrocorax aristotelis (European shag) (Eukaryotes > Animals > Birds > other Neoaves)
Genes are placed on KEGG's reference pathway by orthology. The organism may not use every step.
Only part of this genome's gene assignments is listed here.
Class: Genetic Information Processing > Translation

[Genes]
- EEF1A1 (142054479): elongation factor 1-alpha [K03231]
- EEF1A2 (142064119): elongation factor 1-alpha [K03231]
- SENP2 (142060032): sentrin-specific protease 2 (axin associating molecule) [K03345; EC 3.4.22.68]
- NMD3 (142059663): 60S ribosomal export protein NMD3 [K07562]
- TPR (142058846): nucleoprotein TPR [K09291]
- UBE2I (142062319): ubiquitin-conjugating enzyme E2 I [K10577]
- SUMO1 (142057549): small ubiquitin-related modifier [K12160]
- SUMO3 (142060066): small ubiquitin-related modifier [K12160]
- SUMO2 (142065306): small ubiquitin-related modifier [K12160]
- RBM8A (142048218): RNA-binding protein 8A [K12876]
- MAGOH (142059148): protein mago nashi [K12877]
- THOC1 (142053326): THO complex subunit 1 [K12878]
- THOC2 (142063419): THO complex subunit 2 [K12879]
- THOC3 (142061456): THO complex subunit 3 [K12880]
- ALYREF (142065505): THO complex subunit 4 [K12881]
- NCBP1 (142050191): nuclear cap-binding protein subunit 1 [K12882]
- NCBP2 (142059801): nuclear cap-binding protein subunit 2 [K12883]
- 142063295: nuclear cap-binding protein subunit 2 [K12883]
- EIF4A3 (142055059): ATP-dependent RNA helicase [K13025; EC 5.6.2.7]
- PNN (142061864): pinin [K13114]
- SNUPN (142060181): snurportin-1 [K13151]
- SRRM1 (142066738): serine/arginine repetitive matrix protein 1 [K13171]
- THOC5 (142064678): THO complex subunit 5 [K13174]
- THOC7 (142058499): THO complex subunit 7 [K13176]
- SEC13 (142058424): protein transport protein SEC13 [K14004]
- NXT2 (142063441): NTF2-related export protein 1/2 [K14285]
- XPOT (142051632): exportin-T [K14288]
- XPO5 (142055358): exportin-5 [K14289]
- XPO1 (142054941): exportin-1 [K14290]
- PHAX (142050126): phosphorylated adapter RNA export protein [K14291]
- KPNB1 (142067719): importin subunit beta-1 [K14293]
- PYM1 (142048657): partner of Y14 and mago [K14294]
- NUP50 (142065873): nuclear pore complex protein Nup50 [K14295]
- NUP153 (142053000): nuclear pore complex protein Nup153 [K14296]
- RAE1 (142064074): mRNA export factor [K14298]
- NUP133 (142055496): nuclear pore complex protein Nup133 [K14300]
- NUP107 (142051606): nuclear pore complex protein Nup107 [K14301]
- NUP160 (142058021): nuclear pore complex protein Nup160 [K14303]
- NUP85 (142065297): nuclear pore complex protein Nup85 [K14304]
- NUP58 (142052947): nucleoporin p58/p45 [K14307]
- NUP54 (142055944): nuclear pore complex protein Nup54 [K14308]
- NUP93 (142061126): nuclear pore complex protein Nup93 [K14309]
- NUP205 (142050828): nuclear pore complex protein Nup205 [K14310]
- NUP188 (142065876): nuclear pore complex protein Nup188 [K14311]
- NUP155 (142050639): nuclear pore complex protein Nup155 [K14312]
- NUP210 (142058817): nuclear pore complex protein Nup210 [K14314]
- NDC1 (142059141): nucleoporin NDC1 [K14315]
- POM121C (142066244): nuclear pore complex protein Nup121 [K14316]
- RANGAP1 (142049891): Ran GTPase-activating protein 1 [K14319]
- CASC3 (142068006): protein CASC3 [K14323]
- SAP18 (142052766): histone deacetylase complex subunit SAP18 [K14324]
- RNPS1 (142062810): RNA-binding protein with serine-rich domain 1 [K14325]
- UPF1 (142049246): regulator of nonsense transcripts 1 [K14326; EC 5.6.2.5, 5.6.2.3]
- UPF2 (142051898): regulator of nonsense transcripts 2 [K14327]
- UPF3A (142056632): regulator of nonsense transcripts 3 [K14328]
- UPF3B (142063409): regulator of nonsense transcripts 3 [K14328]
- KPNA5 (142054669): importin subunit alpha-6/7 [K15042]
- KPNA6 (142066698): importin subunit alpha-6/7 [K15042]
- KPNA7 (142062960): importin subunit alpha-1/8 [K15043]
- KPNA2 (142065441): importin subunit alpha-1/8 [K15043]
- TNPO3 (142057144): transportin-3 [K15436]
- CSE1L (142064169): exportin-2 (importin alpha re-exporter) [K18423]
- XPO7 (142048117): exportin-7 [K18460]
- 142066347: ATP-dependent RNA helicase DDX19/DBP5 [K18655; EC 5.6.2.7]
- GLE1 (142065587): nucleoporin GLE1 [K18723]
- TNPO2 (142048863): transportin-2 [K18727]
- 142049846: transportin-1 [K18752]
- TNPO1 (142050145): transportin-1 [K18752]
- IPO7 (142057886): importin-7 [K20223]
- IPO9 (142067372): importin-9 [K20224]
- TMEM33 (142056564): transmembrane protein 33 [K20724]
- KPNA3 (142054197): importin subunit alpha-4/3 [K23583]
- KPNA4 (142059675): importin subunit alpha-4/3 [K23583]
- KPNA1 (142063874): importin subunit alpha-5 [K23940]
- 142055410: protein ELYS-like [K25129]
- XPO4 (142052750): exportin-4 [K25203]
- XPO6 (142062858): exportin-6 [K25204]
